Chorismate biosynthesis in Fragaria x ananassa

Class: Metabolic intermediate biosynthesis. Proteins placed by automatic annotation (unreviewed entries).

Sub-pathway: chorismate from D-erythrose 4-phosphate and phosphoenolpyruvate
Step 1 of 7: 3-deoxy-7-phosphoheptulonate synthase (EC 2.5.1.54). Genes: DAHPS1 (A0A1J0CL59), DAHPS2 (A0A1J0CL90)
  D-erythrose 4-phosphate + phosphoenolpyruvate + H2O = 7-phospho-2-dehydro-3-deoxy-D-arabino-heptonate + phosphate [RHEA:14717]
Step 6 of 7: 3-phosphoshikimate 1-carboxyvinyltransferase (EC 2.5.1.19). Genes: A0A172QP98
  3-phosphoshikimate + phosphoenolpyruvate = 5-O-(1-carboxyvinyl)-3-phosphoshikimate + phosphate [RHEA:21256]
